suberin monomers biosynthesis

Organism: Phyllostachys edulis
Source: MosobambooCyc enzyme list, placed on PMN pathways by enzyme name (computationally predicted pathway/genome database)

Identifier: PWY-1121
Pathway class: Metabolic Clusters; Plant Cell Structures
Linked pathways: docosanoyl-CoA -> very long chain fatty acid biosynthesis; palmitoyl-CoA -> palmitate biosynthesis II (bacteria and plants); oleoyl-CoA -> oleate biosynthesis I (plants); L-phenylalanine -> L-phenylalanine biosynthesis II
Evidence in the reference record: experimental
References: PMID 19525321

Summary (from the reference record of this pathway):
Suberin is a polymeric plant cell wall constituent mainly found in the epidermal tissues of underground plant parts. Suberin consists of two domains, a polyaromatic and a polyaliphatic domain. The polyaromatics are predominately located within the primary cell wall, and the polyaliphatics are located between the primary cell wall and the plasmalemma. The two domains are supposed to be cross-linked. The exact qualitative and quantitative composition of suberin monomers varies in different species. The major monomers found in the potato tuber polyaliphatics are ω-hydroxyacids (mainly 18-hydroxyoleate) and α,ω-diacids (mainly octadecenedioate). The monomers of the polyaromatics are hydroxycinnamic acids and derivatives. N-feruloyltyramine is a major aromatic monomer found in suberized potato tubers. In addition to the aromatics and aliphatics components, glycerol has been reported a major suberin component in potato. The role of glycerol is proposed to interlink aliphatic monomers, and possibly also to link polyaliphatics to polyaromatics, during suberin polymer assembly. The polymerization step of aromatic monomers has been shown to involve a peroxidase reaction. Note that the biosynthesis of suberin aliphatic monomers shares the same upstream reactions with cutin biosynthesis, and the biosynthesis of aromatics shares the same upstream reactions with lignin biosynthesis. Although both suberin and cutin contain aliphatic monomers, suberin differs from cutin by the chain length of aliphatic monomers, which can range from C16 to C32. The pathway depicted here represents the biosynthesis of the major suberin monomers, namely 18-hydroxyoleate, octadecenedioate, and N-feruloyltyramine, characterized in potato, as well as very long chain aliphatic monomers found in many plants.

Reactions in order:
1. L-phenylalanine => trans-cinnamate + ammonium (EC 4.3.1.25, 4.3.1.24; PHENYLALANINE-AMMONIA-LYASE-RXN)
   enzyme: phenylalanine ammonia-lyase, encoded by PH02Gene27012, PH02Gene27016, PH02Gene40450, PH02Gene30508, PH02Gene30509, PH02Gene30511, PH02Gene23137, PH02Gene23138, PH02Gene08452, PH02Gene08453, PH02Gene47460, PH02Gene27013, PH02Gene27014, PH02Gene40449
2. H+ + trans-cinnamate + dioxygen + NADPH => H2O + NADP+ + 4-coumarate (EC 1.14.13.11; TRANS-CINNAMATE-4-MONOOXYGENASE-RXN)
   enzyme: cinnamate 4-hydroxylase, encoded by PH02Gene04447, PH02Gene41975, PH02Gene44264, PH02Gene38832, PH02Gene03697, PH02Gene46974
3. H+ + 4-coumarate + NADPH + dioxygen => trans-caffeate + H2O + NADP+ (EC 1.14.14.96; RXN-1103)
   enzyme: 4-coumarte,NADPH:oxygen oxidoreductase (3-hydroxylating), encoded by PH02Gene43237, PH02Gene03849, PH02Gene02368
4. trans-caffeate + coenzyme A + ATP => (E)-caffeoyl-CoA + AMP + diphosphate (EC 6.2.1.12; RXN-1126)
   no enzyme is linked to this step in the database
5. S-adenosyl-L-methionine + (E)-caffeoyl-CoA => H+ + feruloyl-CoA + S-adenosyl-L-homocysteine (EC 2.1.1.104; CAFFEOYL-COA-O-METHYLTRANSFERASE-RXN)
   enzyme: caffeoyl-CoA O-methyltransferase, encoded by PH02Gene12695, PH02Gene05833, PH02Gene02562, PH02Gene37560, PH02Gene05362, PH02Gene12558, PH02Gene07555, PH02Gene07558, PH02Gene31245, PH02Gene46700, PH02Gene17241, PH02Gene50882
6. S-adenosyl-L-methionine + trans-caffeate => H+ + ferulate + S-adenosyl-L-homocysteine (EC 2.1.1.68; RXN-1104)
   enzyme: caffeate O-methyltransferase, encoded by PH02Gene02562, PH02Gene05362
   follows step 3
7. ferulate + ATP + coenzyme A => feruloyl-CoA + AMP + diphosphate (EC 6.2.1.34; 6.2.1.34-RXN)
   no enzyme is linked to this step in the database
8. feruloyl-CoA + tyramine => H+ + N-feruloyltyramine + coenzyme A (EC 2.3.1.110; TYRAMINE-N-FERULOYLTRANSFERASE-RXN)
   no enzyme is linked to this step in the database
   follows step 5
9. oleoyl-CoA + H2O => H+ + oleate + coenzyme A (EC 3.1.2.2; RXN-9666)
   no enzyme is linked to this step in the database
10. oleate + dioxygen + a reduced [NADPH-hemoprotein reductase] => 18-hydroxyoleate + an oxidized [NADPH-hemoprotein reductase] + H2O (EC 1.14.14.80; RXN-16400)
   enzyme: oleate 18-hydroxylase, encoded by PH02Gene37763, PH02Gene35028, PH02Gene35029, PH02Gene12262
11. 18-hydroxyoleate + NADP+ => 18-oxo-oleate + NADPH + H+ (EC 1.1.1; RXN-16416)
   enzyme: 18-hydroxyoleate dehydrogenase, encoded by PH02Gene21583, PH02Gene01486, PH02Gene26801, PH02Gene26273, PH02Gene38818, PH02Gene00585, PH02Gene47237, PH02Gene50772
12. 18-oxo-oleate + NADP+ + H2O => α,ω-9Z-octadecenedioate + NADPH + 2 H+ (EC 1.2.1; RXN-16417)
   no enzyme is linked to this step in the database
13. α,ω-9Z-octadecenedioate + coenzyme A + ATP => ω-carboxy-(9Z)-octadec-9-enoyl-CoA + diphosphate + AMP (EC 6.2.1.3; RXN-16418)
   no enzyme is linked to this step in the database
14. palmitoyl-CoA + H2O => H+ + palmitate + coenzyme A (EC 3.1.2.2; PALMITOYL-COA-HYDROLASE-RXN)
   enzyme: palmitoyl-CoA thioesterase, encoded by PH02Gene07183, PH02Gene33249, PH02Gene20796, PH02Gene07894
15. palmitate + dioxygen + a reduced [NADPH-hemoprotein reductase] => 16-hydroxypalmitate + an oxidized [NADPH-hemoprotein reductase] + H2O (EC 1.14.14.80; RXN-16398)
   no enzyme is linked to this step in the database
16. 16-hydroxypalmitate + coenzyme A + ATP => 16-hydroxypalmitoyl-CoA + diphosphate + AMP (EC 6.2.1.3; RXN-16389)
   no enzyme is linked to this step in the database
17. docosanoyl-CoA + NADPH + dioxygen + H+ => 22-hydroxy-docosanoyl-CoA + NADP+ + H2O (EC 1.14.13; RXN-12155)
   no enzyme is linked to this step in the database
18. 22-hydroxy-docosanoyl-CoA + NADP+ => 22-oxo-docosanoyl-CoA + NADPH + H+ (EC 1.1.1; RXN-12156)
   no enzyme is linked to this step in the database
19. 22-oxo-docosanoyl-CoA + NADP+ + H2O => 22-carboxy-docosanoyl-CoA + NADPH + 2 H+ (EC 1.2.1; RXN-12157)
   no enzyme is linked to this step in the database

Genes (51): PH02Gene27012, PH02Gene27016, PH02Gene40450, PH02Gene30508, PH02Gene30509, PH02Gene30511, PH02Gene23137, PH02Gene23138, PH02Gene08452, PH02Gene08453, PH02Gene47460, PH02Gene27013, PH02Gene27014, PH02Gene40449, PH02Gene04447, PH02Gene41975, PH02Gene44264, PH02Gene38832, PH02Gene03697, PH02Gene46974, PH02Gene43237, PH02Gene03849, PH02Gene02368, PH02Gene12695, PH02Gene05833, PH02Gene02562, PH02Gene37560, PH02Gene05362, PH02Gene12558, PH02Gene07555, PH02Gene07558, PH02Gene31245, PH02Gene46700, PH02Gene17241, PH02Gene50882, PH02Gene37763, PH02Gene35028, PH02Gene35029, PH02Gene12262, PH02Gene21583, PH02Gene01486, PH02Gene26801, PH02Gene26273, PH02Gene38818, PH02Gene00585, PH02Gene47237, PH02Gene50772, PH02Gene07183, PH02Gene33249, PH02Gene20796, PH02Gene07894
